Organism: Carpinus fangiana
Source: MapMan bin assignment (PLAZA 5.0)

Dynamin-like protein (4):
Cfa004837, Cfa013012, Cfa023814, Cfa024119

DRP3-recruiting factor (2):
Cfa016698, Cfa009839

Factor (1):
Cfa021376

Mitochondrial fission factor (2):
Cfa009991, Cfa016647

Peroxisomal fission factor (3):
Cfa004188, Cfa008164, Cfa018433

PEX11-repression factor (1):
Cfa008364

MapMan bin: Cell cycle organisation > organelle division > mitochondrion and peroxisome division
Identifier: 13.6.2
Parent bin: Cell cycle organisation > organelle division
Child terms with annotated genes: Cell cycle organisation > organelle division > mitochondrion and peroxisome division > dynamin-like protein (DRP3) (4); Cell cycle organisation > organelle division > mitochondrion and peroxisome division > DRP3-recruiting factor (FIS1) (2); Cell cycle organisation > organelle division > mitochondrion and peroxisome division > division factor (PMD) (1); Cell cycle organisation > organelle division > mitochondrion and peroxisome division > mitochondrial fission factor (NETWORK/ELM1) (2); Cell cycle organisation > organelle division > mitochondrion and peroxisome division > peroxisomal fission factor (PEX11) (3); Cell cycle organisation > organelle division > mitochondrion and peroxisome division > PEX11-repression factor (FHA3) (1)
